A KEGG organism pathway
Organism: Erwinia persicina (Prokaryotes > Bacteria > Enterobacteria > Erwinia)
Genes are placed on KEGG's reference pathway by orthology. The organism may not use every step.

## Reactions
- UDP-N-acetyl-alpha-D-glucosamine => UDP-N-acetyl-3-(1-carboxyvinyl)-D-glucosamine. Phosphoenolpyruvate + UDP-N-acetyl-alpha-D-glucosamine <=> UDP-N-acetyl-3-(1-carboxyvinyl)-D-glucosamine + Orthophosphate (R00660, EC 2.5.1.7). Catalysed by UDP-N-acetylglucosamine 1-carboxyvinyltransferase: murA (CI789_21045).
- UDP-N-acetyl-3-(1-carboxyvinyl)-D-glucosamine => UDP-N-acetylmuramate. UDP-N-acetylmuramate + NAD+ <=> UDP-N-acetyl-3-(1-carboxyvinyl)-D-glucosamine + NADH + H+ (R03191, EC 1.3.1.98). Catalysed by UDP-N-acetylmuramate dehydrogenase: CI789_17415.
- UDP-N-acetylmuramate => UDP-N-acetylmuramoyl-L-alanine. ATP + UDP-N-acetylmuramate + L-Alanine <=> ADP + Orthophosphate + UDP-N-acetylmuramoyl-L-alanine (R03193, EC 6.3.2.8). Catalysed by UDP-N-acetylmuramate--alanine ligase: CI789_14885.
- UDP-N-acetylmuramoyl-L-alanine => UDP-N-acetylmuramoyl-L-alanyl-D-glutamate. ATP + UDP-N-acetylmuramoyl-L-alanine + D-Glutamate <=> ADP + Orthophosphate + UDP-N-acetylmuramoyl-L-alanyl-D-glutamate (R02783, EC 6.3.2.9). Catalysed by UDP-N-acetylmuramoylalanine--D-glutamate ligase: CI789_14900.
- UDP-N-acetylmuramoyl-L-alanyl-gamma-D-glutamyl-L-lysine + D-Alanyl-D-alanine => UDPMurNAc(oyl-L-Ala-D-gamma-Glu-L-Lys-D-Ala-D-Ala). ATP + UDP-N-acetylmuramoyl-L-alanyl-gamma-D-glutamyl-L-lysine + D-Alanyl-D-alanine <=> ADP + Orthophosphate + UDPMurNAc(oyl-L-Ala-D-gamma-Glu-L-Lys-D-Ala-D-Ala) (R04573, EC 6.3.2.10). Catalysed by UDP-N-acetylmuramoyl-tripeptide--D-alanyl-D-alanine ligase: CI789_14910.
- UDPMurNAc(oyl-L-Ala-D-gamma-Glu-L-Lys-D-Ala-D-Ala) + di-trans,poly-cis-Undecaprenyl phosphate => MurAc(oyl-L-Ala-D-gamma-Glu-L-Lys-D-Ala-D-Ala)-diphospho-undecaprenol. UDPMurNAc(oyl-L-Ala-D-gamma-Glu-L-Lys-D-Ala-D-Ala) + di-trans,poly-cis-Undecaprenyl phosphate <=> UMP + MurAc(oyl-L-Ala-D-gamma-Glu-L-Lys-D-Ala-D-Ala)-diphospho-undecaprenol (R05629, EC 2.7.8.13). Catalysed by phospho-N-acetylmuramoyl-pentapeptide-transferase: CI789_14905.
- MurAc(oyl-L-Ala-D-gamma-Glu-L-Lys-D-Ala-D-Ala)-diphospho-undecaprenol => Undecaprenyl-diphospho-N-acetylmuramoyl-(N-acetylglucosamine)-L-alanyl-gamma-D-glutamyl-L-lysyl-D-alanyl-D-alanine. MurAc(oyl-L-Ala-D-gamma-Glu-L-Lys-D-Ala-D-Ala)-diphospho-undecaprenol + UDP-N-acetyl-alpha-D-glucosamine <=> Undecaprenyl-diphospho-N-acetylmuramoyl-(N-acetylglucosamine)-L-alanyl-gamma-D-glutamyl-L-lysyl-D-alanyl-D-alanine + UDP (R05662, EC 2.4.1.227). Catalysed by UDP-N-acetylglucosamine--N-acetylmuramyl-(pentapeptide) pyrophosphoryl-undecaprenol N-acetylglucosamine transferase: murG (CI789_14890).
- UDP-N-acetylmuramoyl-L-alanyl-D-glutamate => UDP-N-acetylmuramoyl-L-alanyl-gamma-D-glutamyl-meso-2,6-diaminopimelate. ATP + UDP-N-acetylmuramoyl-L-alanyl-D-glutamate + meso-2,6-Diaminoheptanedioate <=> ADP + Orthophosphate + UDP-N-acetylmuramoyl-L-alanyl-gamma-D-glutamyl-meso-2,6-diaminopimelate (R02788, EC 6.3.2.13). Catalysed by UDP-N-acetylmuramoyl-L-alanyl-D-glutamate--2,6-diaminopimelate ligase: CI789_14915.
- UDP-N-acetylmuramoyl-L-alanyl-gamma-D-glutamyl-meso-2,6-diaminopimelate + D-Alanyl-D-alanine => UDP-N-acetylmuramoyl-L-alanyl-D-glutamyl-6-carboxy-L-lysyl-D-alanyl-D-alanine. ATP + UDP-N-acetylmuramoyl-L-alanyl-gamma-D-glutamyl-meso-2,6-diaminopimelate + D-Alanyl-D-alanine <=> ADP + Orthophosphate + UDP-N-acetylmuramoyl-L-alanyl-D-glutamyl-6-carboxy-L-lysyl-D-alanyl-D-alanine (R04617, EC 6.3.2.10). Catalysed by UDP-N-acetylmuramoyl-tripeptide--D-alanyl-D-alanine ligase: CI789_14910.
- UDP-N-acetylmuramoyl-L-alanyl-D-glutamyl-6-carboxy-L-lysyl-D-alanyl-D-alanine + di-trans,poly-cis-Undecaprenyl phosphate => Undecaprenyl-diphospho-N-acetylmuramoyl-L-alanyl-D-glutamyl-meso-2,6-diaminopimeloyl-D-alanyl-D-alanine. UDP-N-acetylmuramoyl-L-alanyl-D-glutamyl-6-carboxy-L-lysyl-D-alanyl-D-alanine + di-trans,poly-cis-Undecaprenyl phosphate <=> UMP + Undecaprenyl-diphospho-N-acetylmuramoyl-L-alanyl-D-glutamyl-meso-2,6-diaminopimeloyl-D-alanyl-D-alanine (R05630, EC 2.7.8.13). Catalysed by phospho-N-acetylmuramoyl-pentapeptide-transferase: CI789_14905.
- Undecaprenyl-diphospho-N-acetylmuramoyl-L-alanyl-D-glutamyl-meso-2,6-diaminopimeloyl-D-alanyl-D-alanine => Undecaprenyl-diphospho-N-acetylmuramoyl-(N-acetylglucosamine)-L-alanyl-D-glutamyl-meso-2,6-diaminopimeloyl-D-alanyl-D-alanine. Undecaprenyl-diphospho-N-acetylmuramoyl-L-alanyl-D-glutamyl-meso-2,6-diaminopimeloyl-D-alanyl-D-alanine + UDP-N-acetyl-alpha-D-glucosamine <=> Undecaprenyl-diphospho-N-acetylmuramoyl-(N-acetylglucosamine)-L-alanyl-D-glutamyl-meso-2,6-diaminopimeloyl-D-alanyl-D-alanine + UDP (R05032, EC 2.4.1.227). Catalysed by UDP-N-acetylglucosamine--N-acetylmuramyl-(pentapeptide) pyrophosphoryl-undecaprenol N-acetylglucosamine transferase: murG.
- UDP-N-acetyl-3-(1-carboxyvinyl)-D-glucosamine => UDP-N-acetylmuramate. UDP-N-acetylmuramate + NADP+ <=> UDP-N-acetyl-3-(1-carboxyvinyl)-D-glucosamine + NADPH + H+ (R03192, EC 1.3.1.98). Catalysed by UDP-N-acetylmuramate dehydrogenase: CI789_17415.
- D-Alanine <=> D-Alanyl-D-alanine. ATP + 2 D-Alanine <=> ADP + Orthophosphate + D-Alanyl-D-alanine (R01150, EC 6.3.2.4). Catalysed by D-alanine-D-alanine ligase: ddl (CI789_14880).
- trans,trans-Farnesyl diphosphate => di-trans,poly-cis-Undecaprenyl diphosphate. trans,trans-Farnesyl diphosphate + 8 Isopentenyl diphosphate <=> di-trans,poly-cis-Undecaprenyl diphosphate + 8 Diphosphate (R06447, EC 2.5.1.31). Catalysed by undecaprenyl diphosphate synthase: CI789_14435.
- di-trans,poly-cis-Undecaprenyl diphosphate => di-trans,poly-cis-Undecaprenyl phosphate. di-trans,poly-cis-Undecaprenyl diphosphate + H2O <=> di-trans,poly-cis-Undecaprenyl phosphate + Orthophosphate (R05627, EC 3.6.1.27). Catalysed by undecaprenyl-diphosphatase: CI789_21690; undecaprenyl-diphosphatase: CI789_11390.

## Other genes on the map
- CI789_20955: monofunctional biosynthetic peptidoglycan transglycosylase [K03814; EC 2.4.99.28]
- CI789_20225: carboxypeptidase/penicillin-binding protein 1A [K05366; EC 2.4.99.28, 3.4.16.4]
- mrcB (CI789_14550): penicillin-binding protein 1B [K05365; EC 2.4.99.28, 3.4.16.4]
- pbpC (CI789_01470): penicillin-binding protein 1C [K05367; EC 2.4.99.28]
- CI789_12630: penicillin-binding protein 2 [K05515; EC 3.4.16.4]
- CI789_00290: peptidoglycan synthase [K03587; EC 3.4.16.4]
- CI789_14920: peptidoglycan glycosyltransferase FtsI [K03587; EC 3.4.16.4]
- CI789_12645: serine-type D-Ala-D-Ala carboxypeptidase [K07258; EC 3.4.16.4]
- CI789_11400: serine-type D-Ala-D-Ala carboxypeptidase [K07258; EC 3.4.16.4]
- CI789_04220: serine-type D-Ala-D-Ala carboxypeptidase [K07258; EC 3.4.16.4]
- CI789_21115: serine-type D-Ala-D-Ala carboxypeptidase [K07259; EC 3.4.16.4, 3.4.21.-]

Name of this pathway: Peptidoglycan biosynthesis - Erwinia persicina
KEGG pathway epe00550
Class: Metabolism > Glycan biosynthesis and metabolism

Peptidoglycan is a macromolecule made of long aminosugar strands cross-linked by short peptides. It forms the cell wall in bacteria surrounding the cytoplasmic membrane. The glycan strands are typically comprised of repeating N-acetylglucosamine (GlcNAc) and N-acetylmuramic acid (MurNAc) disaccharides. Each MurNAc is linked to a peptide of three to five amino acid residues. Disaccharide subunits are first assembled on the cytoplasmic side of the bacterial membrane on a polyisoprenoid anchor (lipid I and II). Polymerization of disaccharide subunits by transglycosylases and cross-linking of glycan strands by transpeptidases occur on the other side of the membrane. Bacterial cell wall biosynthesis inhibitors form a major class of antibiotics.
